L-kynurenine degradation in Flavisphingopyxis soli

Class: Amino-acid degradation. Proteins placed by automatic annotation (unreviewed entries).

Sub-pathway: L-alanine and anthranilate from L-kynurenine
Step 1 of 1: kynureninase (EC 3.7.1.3). Genes: kynU (FSZ31_11220, A0A5C6U6B3)
  L-kynurenine + H2O = anthranilate + L-alanine + H(+) [RHEA:16813]
  3-hydroxy-L-kynurenine + H2O = 3-hydroxyanthranilate + L-alanine + H(+) [RHEA:25143]
